# Glycerolipid metabolism - Prochlorococcus sp. MIT 0604
KEGG pathway prc00561
Organism: Prochlorococcus sp. MIT 0604 (Prokaryotes > Bacteria > Cyanobacteriota > Prochlorococcus)
The steps and any description are KEGG's general ones. This genome's genes are matched to them by orthology.
Class: Metabolism > Lipid metabolism

## Sulfoquinovosyldiacylglycerol (SQDG) biosynthesis, glucose-1P => SQDG (module M01048, complete in this genome)
1. D-Glucose 1-phosphate => UDP-glucose. UTP + D-Glucose 1-phosphate <=> Diphosphate + UDP-glucose (R00289, EC 2.7.7.9). Catalysed by UTP---glucose-1-phosphate uridylyltransferase: EW14_0194.
2. UDP-glucose => UDP-6-sulfoquinovose. UDP-glucose + Sulfite <=> UDP-6-sulfoquinovose + H2O (R05775, EC 3.13.1.1). Catalysed by UDP-sulfoquinovose synthase: EW14_2033.
3. UDP-6-sulfoquinovose + 1,2-Diacyl-sn-glycerol => Sulfoquinovosyldiacylglycerol. UDP-6-sulfoquinovose + 1,2-Diacyl-sn-glycerol <=> Sulfoquinovosyldiacylglycerol + UDP (R06867). Catalysed by sulfoquinovosyltransferase: EW14_2034.

## Acylglycerol degradation (module M00098, partly present)
1. Triacylglycerol => 1,2-Diacyl-sn-glycerol. Triacylglycerol + H2O <=> 1,2-Diacyl-sn-glycerol + Fatty acid (R02250, EC 3.1.1.3). Catalysed by triacylglycerol lipase: EW14_0638.
2. 1,2-Diacyl-sn-glycerol => 1-Acylglycerol. 1,2-Diacyl-sn-glycerol + H2O <=> 1-Acylglycerol + Fatty acid (R02687, EC 3.1.1.3). Catalysed by triacylglycerol lipase: EW14_0638.
3. 1-Acylglycerol => Glycerol. Reaction R01351. No gene is listed for this step.

## Further reactions
1-Acyl-sn-glycerol 3-phosphate => Phosphatidate. Phosphatidate + CoA <=> 1-Acyl-sn-glycerol 3-phosphate + Acyl-CoA (R02241, EC 2.3.1.51). Catalysed by 1-acyl-sn-glycerol-3-phosphate acyltransferase: EW14_0180.
Acyl phosphate + sn-Glycerol 3-phosphate => 1-Acyl-sn-glycerol 3-phosphate. Acyl phosphate + sn-Glycerol 3-phosphate <=> 1-Acyl-sn-glycerol 3-phosphate + Orthophosphate (R12241, EC 2.3.1.275). Catalysed by acyl phosphate:glycerol-3-phosphate acyltransferase: EW14_1630.
1,2-Diacyl-sn-glycerol => Phosphatidate. ATP + 1,2-Diacyl-sn-glycerol <=> ADP + Phosphatidate (R02240, EC 2.7.1.107). Catalysed by diacylglycerol kinase (ATP): EW14_0226.
1,2-Diacyl-sn-glycerol => 3-D-Glucosyl-1,2-diacylglycerol. UDP-glucose + 1,2-Diacyl-sn-glycerol <=> UDP + 3-D-Glucosyl-1,2-diacylglycerol (R02689, EC 2.4.1.336). Catalysed by 1,2-diacylglycerol 3-beta-glucosyltransferase: EW14_2027.
3-D-Glucosyl-1,2-diacylglycerol <=> 1,2-Diacyl-3-beta-D-galactosyl-sn-glycerol (R11080, EC 5.1.3.34). Catalysed by monoglucosyldiacylglycerol epimerase: EW14_0521.
D-Glyceraldehyde <=> D-Glycerate. D-Glyceraldehyde + NAD+ + H2O <=> D-Glycerate + NADH + H+ (R01752, EC 1.2.1.3). Catalysed by aldehyde dehydrogenase (NAD+): EW14_0378.
D-Glycerate => 3-Phospho-D-glycerate. ATP + D-Glycerate <=> ADP + 3-Phospho-D-glycerate (R01514, EC 2.7.1.31). Catalysed by D-glycerate 3-kinase: EW14_0928.
Acyl-[acyl-carrier protein] => Acyl phosphate. Acyl-[acyl-carrier protein] + Orthophosphate <=> Acyl phosphate + Acyl-carrier protein (R12240, EC 2.3.1.274). Catalysed by phosphate acyltransferase: EW14_0177.

## Modules complete in this genome
Sulfoquinovosyldiacylglycerol (SQDG) biosynthesis, glucose-1P => SQDG (M01048)
